Organism: Rattus norvegicus (translated from human by orthology)
Evidence: text mining, prediction, high-throughput screens or automatic expansion of pathway diagrams; not curated as such by hand

Text-mined or predicted regulation:
1. Spi1 represses transcription of [this gene product] [ExTRI, GEREDB; PMID 18560381]
2. Transcription factors without a cited paper, each regulates transcription of [this gene product]: Gata1 [ENCODE-proximal]; Hnf4a [PAZAR, DoRothEA confidence D]

Target: A1L1I7
Identifier: A1L1I7